EMBL GEMs Herbaspirillum seropedicae Z67: Glutamate metabolism
Organism: Herbaspirillum seropedicae Z67
6 reactions and 7 genes.
The model file names no subsystems; reactions are grouped by the subsystem or pathway that their identifiers have in BiGG, VMH, KEGG or MetaCyc, so a group may be only a fragment of its pathway.

1. Glutaminase (GLUNpp), EC 6.3.5.5
   L-Glutamine + H2O => L-Glutamate + Ammonium  (periplasm)
   Genes: WP_048348739.1

2. Glutamine synthetase (GLNS), EC 6.3.1.2
   ATP + L-Glutamate + Ammonium => ADP + L-Glutamine + H+ + Phosphate  (cytosol)
   Genes: glnA

3. Glutaminase (GLUN), EC 6.3.5.5
   L-Glutamine + H2O => L-Glutamate + Ammonium  (cytosol)
   Genes: ACP92_RS07220 or WP_048348739.1 or WP_081441931.1

4. Glutamate dehydrogenase  NAD (GLUDxi), EC 1.4.1.4
   L-Glutamate + H2O + NAD+ => 2-Oxoglutarate + H+ + NADH + Ammonium  (cytosol)
   Genes: ACP92_RS19210

5. Glutamate dehydrogenase (NADP) (GLUDy), EC 1.4.1.4
   L-Glutamate + H2O + NADP+ <=> 2-Oxoglutarate + H+ + NADPH + Ammonium  (cytosol)
   Genes: ACP92_RS19210

6. Glutamate synthase (NADPH) (GLUSy), EC 1.4.1.13
   2-Oxoglutarate + L-Glutamine + H+ + NADPH => 2 L-Glutamate + NADP+  (cytosol)
   Genes: ACP92_RS19540 and ACP92_RS19545